Organism: Pedosphaera parvula Ellin514. Proteins placed by automatic annotation (unreviewed entries).

Sub-pathway: sulfite from sulfate
Step 1 of 3: sulfate adenylyltransferase (EC 2.7.7.4); adenylyl-sulfate kinase (EC 2.7.1.25). Genes: cysC (Cflav_PD2385, B9XLS3)
  sulfate + ATP + H(+) = adenosine 5'-phosphosulfate + diphosphate [RHEA:18133]
  adenosine 5'-phosphosulfate + ATP = 3'-phosphoadenylyl sulfate + ADP + H(+) [RHEA:24152]

Pathway: hydrogen sulfide biosynthesis (sulfur metabolism) in Pedosphaera parvula Ellin514.
